Glycolysis / Gluconeogenesis in Enterococcus haemoperoxidus ATCC BAA 382
Subsystem of EMBL GEMs Enterococcus haemoperoxidus ATCC BAA 382, a genome-scale metabolic model of Enterococcus haemoperoxidus ATCC BAA 382. It holds 20 reactions and 30 genes.
The model file names no subsystems; reactions are grouped by the subsystem or pathway that their identifiers have in BiGG, VMH, KEGG or MetaCyc, so a group may be only a fragment of its pathway.

1. Enolase (ENO), EC 4.2.1.11
   D-Glycerate 2-phosphate <-> H2O + Phosphoenolpyruvate  (cytosol)
   Genes: WP_010763068.1

2. Pyruvate kinase (PYK), EC 2.7.1.40
   ADP + H+ + Phosphoenolpyruvate -> ATP + Pyruvate  (cytosol)
   Genes: WP_010761145.1

3. L-lactate dehydrogenase (LDH_L), EC 1.1.1.27
   L-Lactate + NAD+ <-> H+ + NADH + Pyruvate  (cytosol)
   Genes: WP_010762490.1

4. Pyruvate dehydrogenase (PDH), EC 2.3.1.12
   CoA + NAD+ + Pyruvate -> Acetyl-CoA + CO2 + NADH  (cytosol)
   Genes: (WP_010760821.1 and WP_010760822.1 and WP_010760823.1) or (WP_010760820.1 and WP_010760821.1 and WP_010760822.1 and WP_010760823.1)

5. Glycine-cleavage complex (GCCc), EC 1.8.1.4
   NAD+ + Dihydrolipolprotein -> H+ + NADH + Lipoylprotein  (cytosol)
   Genes: WP_010760823.1

6. Phosphoglycerate mutase (PGM), EC 5.4.2.12
   D-Glycerate 2-phosphate <-> 3-Phospho-D-glycerate  (cytosol)
   Genes: WP_010760273.1 or WP_010760732.1 or WP_010761003.1 or WP_010761174.1 or WP_010761699.1 or WP_010761770.1

7. Phosphoglycerate kinase (PGK), EC 2.7.2.3
   3-Phospho-D-glycerate + ATP <-> 3-Phospho-D-glyceroyl phosphate + ADP  (cytosol)
   Genes: WP_010763066.1

8. Glyceraldehyde-3-phosphate dehydrogenase (GAPD), EC 1.2.1.59
   Glyceraldehyde 3-phosphate + NAD+ + Phosphate <-> 3-Phospho-D-glyceroyl phosphate + H+ + NADH  (cytosol)
   Genes: WP_010761323.1 or WP_010763065.1

9. Fructose-bisphosphate aldolase (FBA), EC 4.1.2.13
   D-Fructose 1,6-bisphosphate <-> Dihydroxyacetone phosphate + Glyceraldehyde 3-phosphate  (cytosol)
   Genes: WP_010760933.1

10. Triose-phosphate isomerase (TPI), EC 5.3.1.1
   Dihydroxyacetone phosphate <-> Glyceraldehyde 3-phosphate  (cytosol)
   Genes: WP_010763067.1

11. Fructose-bisphosphatase (FBP), EC 3.1.3.11
   D-Fructose 1,6-bisphosphate + H2O -> D-Fructose 6-phosphate + Phosphate  (cytosol)
   Genes: WP_010761571.1

12. Phosphofructokinase (PFK), EC 2.7.1.11
   ATP + D-Fructose 6-phosphate -> ADP + D-Fructose 1,6-bisphosphate + H+  (cytosol)
   Genes: WP_010761144.1

13. Glucose-6-phosphate isomerase (PGI), EC 5.3.1.9
   D-Glucose 6-phosphate <-> D-Fructose 6-phosphate  (cytosol)
   Genes: WP_010761252.1

14. Glucose-6-phosphate phosphatase (G6PP), EC 3.1.3.9
   D-Glucose 6-phosphate + H2O -> D-Glucose + Phosphate  (cytosol)
   Genes: WP_010762695.1

15. Hexokinase (D-glucose:ATP) (HEX1), EC 2.7.1.2
   ATP + D-Glucose -> ADP + D-Glucose 6-phosphate + H+  (cytosol)
   Genes: WP_010760501.1 or WP_010762420.1

16. 1,4-alpha-glucan branching enzyme (glycogen -> bglycogen) (GLBRAN2), EC 2.4.1.18
   Glycogen -> Branching glycogen  (cytosol)
   Genes: WP_010760897.1

17. Glycogen debranching enzyme (bglycogen -> glycogen) (GLDBRAN2), EC 2.4.1.18
   Branching glycogen -> Glycogen  (cytosol)

18. Glycogen phosphorylase (GLCP)
   Glycogen + Phosphate -> D-Glucose 1-phosphate  (cytosol)
   Genes: WP_010760897.1

19. Glucose-1-phosphate adenylyltransferase (GLGC), EC 2.7.7.27
   ATP + D-Glucose 1-phosphate + H+ -> ADPglucose + Diphosphate  (cytosol)
   Genes: WP_010760801.1 or WP_010760899.1 or WP_034682860.1

20. Glycogen synthase (ADPGlc) (GLCS1), EC 2.4.1.21
   ADPglucose -> ADP + Glycogen + H+  (cytosol)
   Genes: WP_010760900.1 or WP_010762940.1

Genes: WP_010763068.1, WP_010760933.1, WP_010761571.1, WP_010762695.1, WP_010761323.1, WP_010763065.1, WP_010760823.1, WP_010760897.1, WP_010760900.1, WP_010762940.1, WP_010760801.1, WP_010760899.1, WP_034682860.1, WP_010760501.1, WP_010762420.1, WP_010762490.1, WP_010760821.1, WP_010760822.1, WP_010760820.1, WP_010761144.1, WP_010761252.1, WP_010763066.1, WP_010760273.1, WP_010760732.1, WP_010761003.1, WP_010761174.1, WP_010761699.1, WP_010761770.1, WP_010761145.1, WP_010763067.1